A KEGG organism pathway
Organism: Cololabis saira (Pacific saury) (Eukaryotes > Animals > Fishes > other Teleostei)
Genes are placed on KEGG's reference pathway by orthology. The organism may not use every step.

[Reaction sequence 1]
1. Pyruvate + Thiamin diphosphate => 2-(alpha-Hydroxyethyl)thiamine diphosphate. Pyruvate + Thiamin diphosphate <=> 2-(alpha-Hydroxyethyl)thiamine diphosphate + CO2 (R00014, EC 1.2.4.1). Catalysed by pyruvate dehydrogenase E1 component subunit alpha: pdha1b (133423603), pdha1a (133459530); pyruvate dehydrogenase E1 component subunit beta: pdhb (133449207).
2. 2-(alpha-Hydroxyethyl)thiamine diphosphate + Enzyme N6-(lipoyl)lysine <=> [Dihydrolipoyllysine-residue acetyltransferase] S-acetyldihydrolipoyllysine + Thiamin diphosphate (R03270, EC 1.2.4.1). Catalysed by pyruvate dehydrogenase E1 component subunit alpha: pdha1b, pdha1a; pyruvate dehydrogenase E1 component subunit beta: pdhb.
3. [Dihydrolipoyllysine-residue acetyltransferase] S-acetyldihydrolipoyllysine => Acetyl-CoA + Enzyme N6-(dihydrolipoyl)lysine. Acetyl-CoA + Enzyme N6-(dihydrolipoyl)lysine <=> CoA + [Dihydrolipoyllysine-residue acetyltransferase] S-acetyldihydrolipoyllysine (R02569, EC 2.3.1.12). Catalysed by pyruvate dehydrogenase E2 component (dihydrolipoyllysine-residue acetyltransferase): dlat (133459644).
  Alternative to steps 1-3: Pyruvate => Acetyl-CoA. Pyruvate + CoA + NAD+ <=> Acetyl-CoA + CO2 + NADH + H+ (R00209, EC 1.2.1.104). Catalysed by pyruvate dehydrogenase E1 component subunit alpha: pdha1b, pdha1a; pyruvate dehydrogenase E1 component subunit beta: pdhb; dihydrolipoyl dehydrogenase: dldh (133444788); pyruvate dehydrogenase E2 component (dihydrolipoyllysine-residue acetyltransferase): dlat.
4. Enzyme N6-(dihydrolipoyl)lysine <=> Enzyme N6-(lipoyl)lysine. Enzyme N6-(dihydrolipoyl)lysine + NAD+ <=> Enzyme N6-(lipoyl)lysine + NADH + H+ (R07618, EC 1.8.1.4). Catalysed by dihydrolipoyl dehydrogenase: dldh.

[Reaction sequence 2]
1. Glycine + Lipoylprotein <=> [Protein]-S8-aminomethyldihydrolipoyllysine + CO2 (R03425, EC 1.4.4.2). Catalysed by glycine cleavage system P protein (glycine dehydrogenase): gldc (133450732).
2. [Protein]-S8-aminomethyldihydrolipoyllysine + Tetrahydrofolate <=> Dihydrolipoylprotein + 5,10-Methylenetetrahydrofolate + Ammonia (R04125, EC 2.1.2.10). Catalysed by glycine cleavage system T protein (aminomethyltransferase): amt (133457388).
3. Dihydrolipoylprotein <=> Lipoylprotein. Dihydrolipoylprotein + NAD+ <=> Lipoylprotein + NADH + H+ (R03815, EC 1.8.1.4). Catalysed by dihydrolipoyl dehydrogenase: dldh.
4. From the substrate of step 2: Glycine + Tetrahydrofolate => Ammonia + 5,10-Methylenetetrahydrofolate. Glycine + Tetrahydrofolate + NAD+ <=> 5,10-Methylenetetrahydrofolate + Ammonia + CO2 + NADH + H+ (R01221, EC 1.4.1.27). Catalysed by glycine cleavage system P protein (glycine dehydrogenase): gldc; dihydrolipoyl dehydrogenase: dldh; glycine cleavage system T protein (aminomethyltransferase): amt; glycine cleavage system H protein: gcshb (133420745), gcsha (133444765).

[Reaction sequence 3]
1. Octanoyl-[acp] => [Glycine cleavage system H]-N6-octanoyl-L-lysine. Octanoyl-[acp] + Glycine cleavage system H <=> [Glycine cleavage system H]-N6-octanoyl-L-lysine + Acyl-carrier protein (R12428, EC 2.3.1.181). Catalysed by lipoyl(octanoyl) transferase 2: lipt2 (133444443).
2. [Glycine cleavage system H]-N6-octanoyl-L-lysine => Dihydrolipoylprotein. [Glycine cleavage system H]-N6-octanoyl-L-lysine + [Fe-S] cluster scaffold protein carrying a [4Fe-4S]2+ cluster + 2 S-Adenosyl-L-methionine + 2 Reduced [2Fe-2S] ferredoxin + 8 H+ <=> Dihydrolipoylprotein + [Fe-S] cluster scaffold protein + 2 Hydrogen sulfide + 4 Fe2+ + 2 L-Methionine + 2 5'-Deoxyadenosine + 2 Oxidized [2Fe-2S] ferredoxin (R12424, EC 2.8.1.8). Catalysed by lipoyl synthase: lias (133420379).
3. Dihydrolipoylprotein => Enzyme N6-(dihydrolipoyl)lysine. Dihydrolipoylprotein + Lipoyl-carrier protein E2 <=> Glycine cleavage system H + Enzyme N6-(dihydrolipoyl)lysine (R12432, EC 2.3.1.204). Catalysed by lipoyltransferase 1: lipt1 (133425258).

[Reaction sequence 4]
1. Octanoyl-[acp] => [Lipoyl-carrier protein E2]-N6-octanoyl-L-lysine. Octanoyl-[acp] + Lipoyl-carrier protein E2 <=> [Lipoyl-carrier protein E2]-N6-octanoyl-L-lysine + Acyl-carrier protein (R12427, EC 2.3.1.181). Catalysed by lipoyltransferase 1: lipt1.
2. [Lipoyl-carrier protein E2]-N6-octanoyl-L-lysine => Enzyme N6-(dihydrolipoyl)lysine. [Lipoyl-carrier protein E2]-N6-octanoyl-L-lysine + [Fe-S] cluster scaffold protein carrying a [4Fe-4S]2+ cluster + 2 S-Adenosyl-L-methionine + 2 Reduced [2Fe-2S] ferredoxin + 8 H+ <=> Enzyme N6-(dihydrolipoyl)lysine + [Fe-S] cluster scaffold protein + 2 Hydrogen sulfide + 4 Fe2+ + 2 L-Methionine + 2 5'-Deoxyadenosine + 2 Oxidized [2Fe-2S] ferredoxin (R12423, EC 2.8.1.8). Catalysed by lipoyl synthase: lias.
3. From the substrate of step 1: Octanoyl-[acp] => [Glycine cleavage system H]-N6-octanoyl-L-lysine. Reaction R12428 (lipt2), as in step 1 of reaction sequence 3.
4. [Glycine cleavage system H]-N6-octanoyl-L-lysine => Dihydrolipoylprotein. Reaction R12424 (lias), as in step 2 of reaction sequence 3.

[Further reactions]
  Links Enzyme N6-(dihydrolipoyl)lysine + 2-Methylpropanoyl-CoA and [Dihydrolipoyllysine-residue (2-methylpropanoyl)transferase] S-(2-methylpropanoyl)dihydrolipoyllysine. 2-Methylpropanoyl-CoA + Enzyme N6-(dihydrolipoyl)lysine <=> CoA + [Dihydrolipoyllysine-residue (2-methylpropanoyl)transferase] S-(2-methylpropanoyl)dihydrolipoyllysine (R02662, EC 2.3.1.168). Catalysed by 2-oxoisovalerate dehydrogenase E2 component (dihydrolipoyl transacylase): dbt (133458322).
  Links Enzyme N6-(dihydrolipoyl)lysine + (S)-2-Methylbutanoyl-CoA and [Dihydrolipoyllysine-residue (2-methylpropanoyl)transferase] S-(2-methylbutanoyl)dihydrolipoyllysine. (S)-2-Methylbutanoyl-CoA + Enzyme N6-(dihydrolipoyl)lysine <=> CoA + [Dihydrolipoyllysine-residue (2-methylpropanoyl)transferase] S-(2-methylbutanoyl)dihydrolipoyllysine (R03174, EC 2.3.1.168). Catalysed by 2-oxoisovalerate dehydrogenase E2 component (dihydrolipoyl transacylase): dbt.
  Links Enzyme N6-(dihydrolipoyl)lysine + 3-Methylbutanoyl-CoA and [Dihydrolipoyllysine-residue (2-methylpropanoyl)transferase] S-(3-methylbutanoyl)dihydrolipoyllysine. 3-Methylbutanoyl-CoA + Enzyme N6-(dihydrolipoyl)lysine <=> CoA + [Dihydrolipoyllysine-residue (2-methylpropanoyl)transferase] S-(3-methylbutanoyl)dihydrolipoyllysine (R04097, EC 2.3.1.168). Catalysed by 2-oxoisovalerate dehydrogenase E2 component (dihydrolipoyl transacylase): dbt.
  2-Oxoglutarate + Thiamin diphosphate => 3-Carboxy-1-hydroxypropyl-ThPP. 2-Oxoglutarate + Thiamin diphosphate <=> 3-Carboxy-1-hydroxypropyl-ThPP + CO2 (R00621, EC 1.2.4.2). Catalysed by 2-oxoglutarate dehydrogenase E1 component: 133450773, 133455139, ogdhl (133463701).
  3-Carboxy-1-hydroxypropyl-ThPP + Enzyme N6-(lipoyl)lysine <=> [Dihydrolipoyllysine-residue succinyltransferase] S-succinyldihydrolipoyllysine + Thiamin diphosphate (R03316, EC 1.2.4.2). Catalysed by 2-oxoglutarate dehydrogenase E1 component: 133450773, 133455139, ogdhl.
  Links Thiamin diphosphate + 3-Methyl-2-oxobutanoic acid and 2-Methyl-1-hydroxypropyl-ThPP. 3-Methyl-2-oxobutanoic acid + Thiamin diphosphate <=> 2-Methyl-1-hydroxypropyl-ThPP + CO2 (R07599, EC 1.2.4.4). Catalysed by 2-oxoisovalerate dehydrogenase E1 component subunit alpha: bckdha (133441980); 2-oxoisovalerate dehydrogenase E1 component subunit beta: bckdhb (133440884).
  Links 2-Methyl-1-hydroxypropyl-ThPP + Enzyme N6-(lipoyl)lysine and Thiamin diphosphate + [Dihydrolipoyllysine-residue (2-methylpropanoyl)transferase] S-(2-methylpropanoyl)dihydrolipoyllysine. 2-Methyl-1-hydroxypropyl-ThPP + Enzyme N6-(lipoyl)lysine <=> [Dihydrolipoyllysine-residue (2-methylpropanoyl)transferase] S-(2-methylpropanoyl)dihydrolipoyllysine + Thiamin diphosphate (R07600, EC 1.2.4.4). Catalysed by 2-oxoisovalerate dehydrogenase E1 component subunit alpha: bckdha; 2-oxoisovalerate dehydrogenase E1 component subunit beta: bckdhb.
  Links Thiamin diphosphate + 4-Methyl-2-oxopentanoate and 3-Methyl-1-hydroxybutyl-ThPP. 4-Methyl-2-oxopentanoate + Thiamin diphosphate <=> 3-Methyl-1-hydroxybutyl-ThPP + CO2 (R07601, EC 1.2.4.4). Catalysed by 2-oxoisovalerate dehydrogenase E1 component subunit alpha: bckdha; 2-oxoisovalerate dehydrogenase E1 component subunit beta: bckdhb.
  Links 3-Methyl-1-hydroxybutyl-ThPP + Enzyme N6-(lipoyl)lysine and Thiamin diphosphate + [Dihydrolipoyllysine-residue (2-methylpropanoyl)transferase] S-(3-methylbutanoyl)dihydrolipoyllysine. 3-Methyl-1-hydroxybutyl-ThPP + Enzyme N6-(lipoyl)lysine <=> [Dihydrolipoyllysine-residue (2-methylpropanoyl)transferase] S-(3-methylbutanoyl)dihydrolipoyllysine + Thiamin diphosphate (R07602, EC 1.2.4.4). Catalysed by 2-oxoisovalerate dehydrogenase E1 component subunit alpha: bckdha; 2-oxoisovalerate dehydrogenase E1 component subunit beta: bckdhb.
  Links Thiamin diphosphate + (S)-3-Methyl-2-oxopentanoic acid and 2-Methyl-1-hydroxybutyl-ThPP. (S)-3-Methyl-2-oxopentanoic acid + Thiamin diphosphate <=> 2-Methyl-1-hydroxybutyl-ThPP + CO2 (R07603, EC 1.2.4.4). Catalysed by 2-oxoisovalerate dehydrogenase E1 component subunit alpha: bckdha; 2-oxoisovalerate dehydrogenase E1 component subunit beta: bckdhb.
  Links 2-Methyl-1-hydroxybutyl-ThPP + Enzyme N6-(lipoyl)lysine and Thiamin diphosphate + [Dihydrolipoyllysine-residue (2-methylpropanoyl)transferase] S-(2-methylbutanoyl)dihydrolipoyllysine. 2-Methyl-1-hydroxybutyl-ThPP + Enzyme N6-(lipoyl)lysine <=> [Dihydrolipoyllysine-residue (2-methylpropanoyl)transferase] S-(2-methylbutanoyl)dihydrolipoyllysine + Thiamin diphosphate (R07604, EC 1.2.4.4). Catalysed by 2-oxoisovalerate dehydrogenase E1 component subunit alpha: bckdha; 2-oxoisovalerate dehydrogenase E1 component subunit beta: bckdhb.
  Thiamin diphosphate + 2-Oxoadipate => 4-Carboxy-1-hydroxybutyryl-ThPP. 2-Oxoadipate + Thiamin diphosphate <=> 4-Carboxy-1-hydroxybutyryl-ThPP + CO2 (R13166, EC 1.2.4.-). Catalysed by 2-oxoadipate dehydrogenase E1 component: dhtkd1 (133443785).
  4-Carboxy-1-hydroxybutyryl-ThPP + Enzyme N6-(lipoyl)lysine <=> [Dihydrolipoyllysine-residue succinyltransferase] S-glutaryldihydrolipoyllysine + Thiamin diphosphate (R13167, EC 1.2.4.-). Catalysed by 2-oxoadipate dehydrogenase E1 component: dhtkd1.
  [Dihydrolipoyllysine-residue succinyltransferase] S-glutaryldihydrolipoyllysine => Enzyme N6-(dihydrolipoyl)lysine + Glutaryl-CoA. Glutaryl-CoA + Enzyme N6-(dihydrolipoyl)lysine <=> CoA + [Dihydrolipoyllysine-residue succinyltransferase] S-glutaryldihydrolipoyllysine (R02571, EC 2.3.1.61). Catalysed by 2-oxoglutarate dehydrogenase E2 component (dihydrolipoamide succinyltransferase): dlst (133462878), 133464479.
  [Dihydrolipoyllysine-residue succinyltransferase] S-succinyldihydrolipoyllysine => Succinyl-CoA + Enzyme N6-(dihydrolipoyl)lysine. Succinyl-CoA + Enzyme N6-(dihydrolipoyl)lysine <=> CoA + [Dihydrolipoyllysine-residue succinyltransferase] S-succinyldihydrolipoyllysine (R02570, EC 2.3.1.61). Catalysed by 2-oxoglutarate dehydrogenase E2 component (dihydrolipoamide succinyltransferase): dlst, 133464479.
  Lipoyl-AMP => Enzyme N6-(lipoyl)lysine. Lipoyl-AMP + Lipoyl-carrier protein E2 <=> Enzyme N6-(lipoyl)lysine + AMP (R12450). Catalysed by lipoyltransferase 1: lipt1.

Name of this pathway: Lipoic acid metabolism - Cololabis saira (Pacific saury)
KEGG pathway csai00785
Class: Metabolism > Metabolism of cofactors and vitamins

[Modules complete in this genome]
  Glycine cleavage system (M00621)
  Pyruvate oxidation, pyruvate => acetyl-CoA (M00307)
  Lipoic acid biosynthesis, eukaryotes, octanoyl-ACP => dihydrolipoyl-H (M00882)
  Lipoic acid biosynthesis, animals and bacteria, octanoyl-ACP => dihydrolipoyl-H => dihydrolipoyl-E2 (M00883)
